Lipoprotein biosynthesis (N-acyl transfer) in Streptomyces silvensis

Class: Protein modification. Proteins placed by automatic annotation (unreviewed entries).

Member: apolipoprotein N-acyltransferase (EC 2.3.1.269). Genes: lnt (AT728_28970, A0A0W7WVW7), lnt (AT728_24370, A0A0W7X2Z1)
  N-terminal S-1,2-diacyl-sn-glyceryl-L-cysteinyl-[lipoprotein] + a glycerophospholipid = N-acyl-S-1,2-diacyl-sn-glyceryl-L-cysteinyl-[lipoprotein] + a 2-acyl-sn-glycero-3-phospholipid + H(+) [RHEA:48228]
